EMBL GEMs Algoriphagus vanfongensis DSM 17529: Oxidative Phosphorylation
Organism: Algoriphagus vanfongensis DSM 17529
16 reactions and 20 genes.
The model file names no subsystems; reactions are grouped by the subsystem or pathway that their identifiers have in BiGG, VMH, KEGG or MetaCyc, so a group may be only a fragment of its pathway.

reaction | equation | compartment | EC | gene rule | PMID
CYO1bpp_syn: Cytochrome c oxidase, synechocystis (2 protons) | 4 H+ [cytosol] + 0.5 O2 [periplasm] + 2 Ferrocytochrome c6 [periplasm] → 2 H+ [periplasm] + H2O [periplasm] + 2 Ferricytochrome c6 [periplasm] | several | - | - | -
GLCDe: Glucose dehydrogenase (ubiquinone-8 as acceptor) | Ubiquinone-8 [cytosol] + D-Glucose [extracellular space] + H2O [extracellular space] → Ubiquinol-8 [cytosol] + D-Gluconate [extracellular space] + H+ [extracellular space] | several | - | WP_026956408.1 | -
GLCDpp: Glucose dehydrogenase (ubiquinone-8 as acceptor) (periplasm) | Ubiquinone-8 [cytosol] + D-Glucose [periplasm] + H2O [periplasm] → Ubiquinol-8 [cytosol] + D-Gluconate [periplasm] + H+ [periplasm] | several | - | WP_026954629.1 or WP_026955343.1 or WP_026956408.1 | -
L_LACD2: L-Lactate dehydrogenase (ubiquinone) | L-Lactate + Ubiquinone-8 → Pyruvate + Ubiquinol-8 | cytosol | 1.1.2.3 | WP_026956050.1 | -
POX: Pyruvate oxidase | H2O + Pyruvate + Ubiquinone-8 → Acetate + CO2 + Ubiquinol-8 | cytosol | - | WP_051315830.1 | -
NADH5: NADH dehydrogenase (ubiquinone-8 ) | H+ + NADH + Ubiquinone-8 → NAD+ + Ubiquinol-8 | cytosol | - | WP_026956276.1 | -
NADH9: NADH dehydrogenase (demethylmenaquinone-8 & 0 protons) | 2-Demethylmenaquinone 8 + H+ + NADH → 2-Demethylmenaquinol 8 + NAD+ | cytosol | - | WP_026956276.1 | -
NADPHQR2: NADPH Quinone Reductase (Ubiquinone-8) | H+ + NADPH + Ubiquinone-8 → NADP+ + Ubiquinol-8 | cytosol | - | WP_026955853.1 | -
NADTRHD: NAD transhydrogenase | NAD+ + NADPH → NADH + NADP+ | cytosol | 1.6.1.3 | (WP_026955612.1 and WP_035464395.1) or (WP_026955612.1 and WP_026955613.1 and WP_035464395.1) | -
NTRIR2x: Nitrite Reductase (NADH) | 5 H+ + 3 NADH + Nitrite → 2 H2O + 3 NAD+ + Ammonium | cytosol | 1.7.1.4 | WP_026956302.1 and WP_026956303.1 | -
QRr | H+ + NADPH + Ubiquinone → NADP+ + Ubiquinol | cytosol | - | WP_026955660.1 | -
SUCDi: Succinate dehydrogenase (irreversible) | Ubiquinone-8 + Succinate → Fumarate + Ubiquinol-8 | cytosol | - | - | -
TRDR: Thioredoxin reductase (NADPH) | H+ + NADPH + Oxidized thioredoxin → NADP+ + Reduced thioredoxin | cytosol | 1.8.1.9 | WP_026954084.1 or WP_026955051.1 or WP_026955259.1 or WP_026955459.1 or WP_026957064.1 or WP_084421318.1 or (WP_026954084.1 and WP_026955051.1) or (WP_026954084.1 and WP_026955796.1) | -
L_LACD3: L-Lactate dehydrogenase (menaquinone) | L-Lactate + Menaquinone 8 → Menaquinol 8 + Pyruvate | cytosol | 1.1.2.3 | WP_026956050.1 | -
TSULDHpp1: Thiosulfate Dehydrogenase menaquinone 8  periplasm | Menaquinol 8 [cytosol] + 2 H+ [periplasm] + Thiosulfate [periplasm] → 2 H+ [cytosol] + Menaquinone 8 [cytosol] + Hydrogen sulfide [periplasm] + Sulfite [periplasm] | several | - | - | -
NADH10: NADH dehydrogenase (menaquinone-8 & 0 protons) | H+ + Menaquinone 8 + NADH → Menaquinol 8 + NAD+ | cytosol | - | WP_026956276.1 | -